RNA processing > messenger ribonucleoparticle (mRNP) export > TREX/THO mRNP trafficking complex > mRNA export adaptor activities > UAP56-associated factor (UIEF)
Petunia axillaris, MapMan bin assignment (PLAZA 5.0)

Identifier: 16.10.1.2.2
Parent bin: RNA processing > messenger ribonucleoparticle (mRNP) export > TREX/THO mRNP trafficking complex > mRNA export adaptor activities

Genes assigned to this bin (1):
- Peaxi162Scf00102g01844
